L-leucine biosynthesis in Domibacillus mangrovi

Class: Amino-acid biosynthesis. Proteins placed by automatic annotation (unreviewed entries).

Sub-pathway: L-leucine from 3-methyl-2-oxobutanoate
Step 1 of 4: 2-isopropylmalate synthase (EC 2.3.3.13). Genes: leuA (BLL40_13135, A0A1Q5P142)
  3-methyl-2-oxobutanoate + acetyl-CoA + H2O = (2S)-2-isopropylmalate + CoA + H(+) [RHEA:21524]
Step 2 of 4: 3-isopropylmalate dehydratase (EC 4.2.1.33). Genes: leuD (BLL40_13150, A0A1Q5P0N4), leuC (BLL40_13145, A0A1Q5P0P0)
  (2R,3S)-3-isopropylmalate = (2S)-2-isopropylmalate [RHEA:32287]
Step 3 of 4: 3-isopropylmalate dehydrogenase (EC 1.1.1.85). Genes: leuB (BLL40_13140, A0A1Q5P0X1)
  (2R,3S)-3-isopropylmalate + NAD(+) = 4-methyl-2-oxopentanoate + CO2 + NADH [RHEA:32271]
Step 4 of 4: branched-chain-amino-acid transaminase (EC 2.6.1.42). Genes: BLL40_08375 (A0A1Q5P431)
  L-valine + 2-oxoglutarate = 3-methyl-2-oxobutanoate + L-glutamate [RHEA:24813]
  L-isoleucine + 2-oxoglutarate = (S)-3-methyl-2-oxopentanoate + L-glutamate [RHEA:24801]
  L-leucine + 2-oxoglutarate = 4-methyl-2-oxopentanoate + L-glutamate [RHEA:18321]
